KBase model GCF_000172995.2: Transport, Inner Membrane
Organism: Halogeometricum borinquense DSM 11551
22 reactions and 46 genes.
The model file names no subsystems; reactions are grouped by the subsystem or pathway that their identifiers have in BiGG, VMH, KEGG or MetaCyc, so a group may be only a fragment of its pathway.

1. Cob(1)alamin transport via ABC system, EC 3.6.3.33
   H2O [cytosol] + ATP [cytosol] + Cbl [extracellular space] => ADP [cytosol] + Phosphate [cytosol] + H+ [cytosol] + Cbl [cytosol]
   Genes: HBOR_RS10625 and HBOR_RS11095 and HBOR_RS11695 and HBOR_RS11105 and btuC

2. ATP phosphohydrolase (glycerol-3-phosphate-importing), EC 3.6.3.20, 7.6.2.j
   H2O [cytosol] + ATP [cytosol] + Glycerol-3-phosphate [extracellular space] => ADP [cytosol] + Phosphate [cytosol] + H+ [cytosol] + Glycerol-3-phosphate [cytosol]
   Genes: HBOR_RS14950 or (HBOR_RS18735 and HBOR_RS14935) or HBOR_RS14945 or HBOR_RS14940

3. nonpolar-amino-acid-transporting ATPase, EC 3.6.3.22
   H2O [cytosol] + ATP [cytosol] + L-Leucine [extracellular space] => ADP [cytosol] + Phosphate [cytosol] + H+ [cytosol] + L-Leucine [cytosol]
   Genes: (HBOR_RS06140 and HBOR_RS09870 and HBOR_RS18395) or (HBOR_RS09890 and HBOR_RS14590 and HBOR_RS06130) or (HBOR_RS09880 and HBOR_RS06150) or (HBOR_RS06145 and HBOR_RS09875) or (HBOR_RS18405 and HBOR_RS09885 and HBOR_RS14905 and HBOR_RS06155)

4. L-arabinose transport via proton symport
   H+ [extracellular space] + L-Arabinose [extracellular space] <=> H+ [cytosol] + L-Arabinose [cytosol]
   Genes: HBOR_RS18110

5. spermidine transport via ABC system, EC 3.6.3.31
   H2O [cytosol] + ATP [cytosol] + Spermidine [extracellular space] => ADP [cytosol] + Phosphate [cytosol] + H+ [cytosol] + Spermidine [cytosol]
   Genes: HBOR_RS07900 and HBOR_RS07905 and HBOR_RS17330 and HBOR_RS08735 and HBOR_RS07895 and HBOR_RS07890 and HBOR_RS17340 and HBOR_RS17335 and HBOR_RS17345

6. D-xylose transport in via proton symport
   H+ [extracellular space] + Xylose [extracellular space] <=> H+ [cytosol] + Xylose [cytosol]
   Genes: HBOR_RS18110

7. ATP phosphohydrolase (polar-amino-acid-importing), EC 3.6.3.21
   H2O [cytosol] + ATP [cytosol] + L-Lysine [extracellular space] => ADP [cytosol] + Phosphate [cytosol] + L-Lysine [cytosol] + H+ [cytosol]
   Genes: HBOR_RS04195

8. putrescine transport via ABC system, EC 3.6.3.31
   H2O [cytosol] + ATP [cytosol] + Putrescine [extracellular space] => ADP [cytosol] + Phosphate [cytosol] + H+ [cytosol] + Putrescine [cytosol]
   Genes: HBOR_RS07900 and HBOR_RS07905 and HBOR_RS17330 and HBOR_RS08735 and HBOR_RS07895 and HBOR_RS07890 and HBOR_RS17340 and HBOR_RS17335 and HBOR_RS17345

9. L-arabinose transport via ABC system
   H2O [cytosol] + ATP [cytosol] + L-Arabinose [extracellular space] => ADP [cytosol] + Phosphate [cytosol] + H+ [cytosol] + L-Arabinose [cytosol]
   Genes: HBOR_RS05540

10. ATP phosphohydrolase (disaccharide-importing), EC 3.6.3.18
   H2O [cytosol] + ATP [cytosol] + Amylotriose [extracellular space] => ADP [cytosol] + Phosphate [cytosol] + H+ [cytosol] + Amylotriose [cytosol]
   Genes: HBOR_RS12790 and HBOR_RS05545 and HBOR_RS12780 and HBOR_RS05540 and HBOR_RS14585 and HBOR_RS05555

11. D-galactose transport in via proton symport
   H+ [extracellular space] + Galactose [extracellular space] <=> H+ [cytosol] + Galactose [cytosol]
   Genes: HBOR_RS18110

12. Maltose-ABC transport, EC 3.6.3.18, 3.6.3.19, 3.A.1.1.-
   H2O [cytosol] + ATP [cytosol] + Maltose [extracellular space] => ADP [cytosol] + Phosphate [cytosol] + H+ [cytosol] + Maltose [cytosol]
   Genes: HBOR_RS05540 or HBOR_RS05540 or (HBOR_RS12790 and HBOR_RS05545 and HBOR_RS12780 and HBOR_RS14585 and HBOR_RS05555)

13. acetoacetate transport via proton symport
   H+ [extracellular space] + Acetoacetate [extracellular space] <=> H+ [cytosol] + Acetoacetate [cytosol]
   Genes: HBOR_RS07915

14. Butyrate transport via proton symport, reversible
   H+ [extracellular space] + Butyrate [extracellular space] <=> H+ [cytosol] + Butyrate [cytosol]
   Genes: HBOR_RS07915

15. manganese transport in via proton symport, EC 2.A.55.-.-
   Mn2+ [extracellular space] + H+ [extracellular space] => Mn2+ [cytosol] + H+ [cytosol]
   Genes: HBOR_RS15625

16. maltohexaose transport via ABC system
   H2O [cytosol] + ATP [cytosol] + Maltohexaose [extracellular space] => ADP [cytosol] + Phosphate [cytosol] + H+ [cytosol] + Maltohexaose [cytosol]
   Genes: (HBOR_RS12790 and HBOR_RS05545) or HBOR_RS05540 or (HBOR_RS14585 and HBOR_RS12780 and HBOR_RS05555)

17. nonpolar-amino-acid-transporting ATPase, EC 3.6.3.22
   H2O [cytosol] + ATP [cytosol] + L-Isoleucine [extracellular space] => ADP [cytosol] + Phosphate [cytosol] + H+ [cytosol] + L-Isoleucine [cytosol]
   Genes: (HBOR_RS06140 and HBOR_RS09870 and HBOR_RS18395) or (HBOR_RS09890 and HBOR_RS14590 and HBOR_RS06130) or (HBOR_RS09880 and HBOR_RS06150) or (HBOR_RS06145 and HBOR_RS09875) or (HBOR_RS06155 and HBOR_RS09885 and HBOR_RS14905 and HBOR_RS18405)

18. nonpolar-amino-acid-transporting ATPase, EC 3.6.3.22
   H2O [cytosol] + ATP [cytosol] + L-Valine [extracellular space] => ADP [cytosol] + Phosphate [cytosol] + H+ [cytosol] + L-Valine [cytosol]
   Genes: (HBOR_RS06140 and HBOR_RS09870 and HBOR_RS18395) or (HBOR_RS09890 and HBOR_RS14590 and HBOR_RS06130) or (HBOR_RS09880 and HBOR_RS06150) or (HBOR_RS06145 and HBOR_RS09875) or (HBOR_RS06155 and HBOR_RS09885 and HBOR_RS14905 and HBOR_RS18405)

19. thiamine transport via ABC system, EC 7.6.2.p
   H2O [cytosol] + ATP [cytosol] + Thiamin [extracellular space] => ADP [cytosol] + Phosphate [cytosol] + H+ [cytosol] + Thiamin [cytosol]
   Genes: HBOR_RS00960 and HBOR_RS00955

20. D-Glucose-ABC transport, EC 7.5.2.-
   H2O [cytosol] + ATP [cytosol] + D-Glucose [extracellular space] => ADP [cytosol] + Phosphate [cytosol] + D-Glucose [cytosol] + H+ [cytosol]
   Genes: HBOR_RS05540

21. ornithine transport via ABC system, EC 3.6.3.21
   H2O [cytosol] + ATP [cytosol] + Ornithine [extracellular space] => ADP [cytosol] + Phosphate [cytosol] + Ornithine [cytosol] + H+ [cytosol]
   Genes: HBOR_RS04195

22. arginine/ornithine antiporter
   L-Arginine [extracellular space] + Ornithine [cytosol] <=> L-Arginine [cytosol] + Ornithine [extracellular space]
   Genes: HBOR_RS08190

Genes: HBOR_RS04195, HBOR_RS10625, HBOR_RS11095, HBOR_RS11695, HBOR_RS11105, btuC, HBOR_RS14950, HBOR_RS18735, HBOR_RS14935, HBOR_RS14945, HBOR_RS14940, HBOR_RS06140, HBOR_RS09870, HBOR_RS18395, HBOR_RS09890, HBOR_RS14590, HBOR_RS06130, HBOR_RS09880, HBOR_RS06150, HBOR_RS06145, HBOR_RS09875, HBOR_RS18405, HBOR_RS09885, HBOR_RS14905, HBOR_RS06155, HBOR_RS18110, HBOR_RS08190, HBOR_RS07900, HBOR_RS07905, HBOR_RS17330, HBOR_RS08735, HBOR_RS07895, HBOR_RS07890, HBOR_RS17340, HBOR_RS17335, HBOR_RS17345, HBOR_RS05540, HBOR_RS12790, HBOR_RS05545, HBOR_RS12780, HBOR_RS14585, HBOR_RS05555, HBOR_RS07915, HBOR_RS15625, HBOR_RS00960, HBOR_RS00955